# Tp57577_TGAC_v2_gene40627 targets

Organism: Trifolium pratense
Source: PlantRegMap
Method: promoter scan with the factor's binding motif, no further support

Genes with the motif in their promoter (612):
Tp57577_TGAC_v2_gene32493, Tp57577_TGAC_v2_gene3863, Tp57577_TGAC_v2_gene30481, Tp57577_TGAC_v2_gene12505, Tp57577_TGAC_v2_gene1365, Tp57577_TGAC_v2_gene33255, Tp57577_TGAC_v2_gene8061, Tp57577_TGAC_v2_gene18017, Tp57577_TGAC_v2_gene24508, Tp57577_TGAC_v2_gene21461, Tp57577_TGAC_v2_gene15576, Tp57577_TGAC_v2_gene39088, Tp57577_TGAC_v2_gene12313, Tp57577_TGAC_v2_gene11367, Tp57577_TGAC_v2_gene19665, Tp57577_TGAC_v2_gene20107, Tp57577_TGAC_v2_gene30018, Tp57577_TGAC_v2_gene25683, Tp57577_TGAC_v2_gene13615, Tp57577_TGAC_v2_gene18937, Tp57577_TGAC_v2_gene14758, Tp57577_TGAC_v2_gene26529, Tp57577_TGAC_v2_gene21742, Tp57577_TGAC_v2_gene40763, Tp57577_TGAC_v2_gene15342,
Tp57577_TGAC_v2_gene37866, Tp57577_TGAC_v2_gene11773, Tp57577_TGAC_v2_gene18848, Tp57577_TGAC_v2_gene21102, Tp57577_TGAC_v2_gene8989, Tp57577_TGAC_v2_gene5674, Tp57577_TGAC_v2_gene20406, Tp57577_TGAC_v2_gene26298, Tp57577_TGAC_v2_gene19065, Tp57577_TGAC_v2_gene37608, Tp57577_TGAC_v2_gene11621, Tp57577_TGAC_v2_gene16062, Tp57577_TGAC_v2_gene10246, Tp57577_TGAC_v2_gene5026, Tp57577_TGAC_v2_gene26047, Tp57577_TGAC_v2_gene38547, Tp57577_TGAC_v2_gene21135, Tp57577_TGAC_v2_gene6557, Tp57577_TGAC_v2_gene15655, Tp57577_TGAC_v2_gene7359, Tp57577_TGAC_v2_gene7363, Tp57577_TGAC_v2_gene36721, Tp57577_TGAC_v2_gene5416, Tp57577_TGAC_v2_gene9383, Tp57577_TGAC_v2_gene27740,
Tp57577_TGAC_v2_gene11280, Tp57577_TGAC_v2_gene38389, Tp57577_TGAC_v2_gene10396, Tp57577_TGAC_v2_gene31105, Tp57577_TGAC_v2_gene38068, Tp57577_TGAC_v2_gene17093, Tp57577_TGAC_v2_gene3533, Tp57577_TGAC_v2_gene5194, Tp57577_TGAC_v2_gene14498, Tp57577_TGAC_v2_gene20961, Tp57577_TGAC_v2_gene28465, Tp57577_TGAC_v2_gene14254, Tp57577_TGAC_v2_gene38831, Tp57577_TGAC_v2_gene20618, Tp57577_TGAC_v2_gene7713, Tp57577_TGAC_v2_gene9687, Tp57577_TGAC_v2_gene26954, Tp57577_TGAC_v2_gene37778, Tp57577_TGAC_v2_gene11043, Tp57577_TGAC_v2_gene36091, Tp57577_TGAC_v2_gene3617, Tp57577_TGAC_v2_gene11105, Tp57577_TGAC_v2_gene36569, Tp57577_TGAC_v2_gene7202, Tp57577_TGAC_v2_gene9397,
Tp57577_TGAC_v2_gene31077, Tp57577_TGAC_v2_gene38529, Tp57577_TGAC_v2_gene39500, Tp57577_TGAC_v2_gene28016, Tp57577_TGAC_v2_gene11181, Tp57577_TGAC_v2_gene6635, Tp57577_TGAC_v2_gene40799, Tp57577_TGAC_v2_gene15153, Tp57577_TGAC_v2_gene3561, Tp57577_TGAC_v2_gene22856, Tp57577_TGAC_v2_gene24144, Tp57577_TGAC_v2_gene23636, Tp57577_TGAC_v2_gene30830, Tp57577_TGAC_v2_gene35633, Tp57577_TGAC_v2_gene14196, Tp57577_TGAC_v2_gene24219, Tp57577_TGAC_v2_gene27751, Tp57577_TGAC_v2_gene1721, Tp57577_TGAC_v2_gene22822, Tp57577_TGAC_v2_gene27996, Tp57577_TGAC_v2_gene2435, Tp57577_TGAC_v2_gene15444, Tp57577_TGAC_v2_gene19257, Tp57577_TGAC_v2_gene4813, Tp57577_TGAC_v2_gene17860,
Tp57577_TGAC_v2_gene6071, Tp57577_TGAC_v2_gene28945, Tp57577_TGAC_v2_gene441, Tp57577_TGAC_v2_gene29869, Tp57577_TGAC_v2_gene20594, Tp57577_TGAC_v2_gene19769, Tp57577_TGAC_v2_gene26471, Tp57577_TGAC_v2_gene5357, Tp57577_TGAC_v2_gene20935, Tp57577_TGAC_v2_gene13098, Tp57577_TGAC_v2_gene8766, Tp57577_TGAC_v2_gene9022, Tp57577_TGAC_v2_gene37796, Tp57577_TGAC_v2_gene1011, Tp57577_TGAC_v2_gene9468, Tp57577_TGAC_v2_gene6986, Tp57577_TGAC_v2_gene1177, Tp57577_TGAC_v2_gene18599, Tp57577_TGAC_v2_gene1619, Tp57577_TGAC_v2_gene24776, Tp57577_TGAC_v2_gene5141, Tp57577_TGAC_v2_gene36689, Tp57577_TGAC_v2_gene5668, Tp57577_TGAC_v2_gene22445, Tp57577_TGAC_v2_gene17060,
Tp57577_TGAC_v2_gene26106, Tp57577_TGAC_v2_gene35683, Tp57577_TGAC_v2_gene13811, Tp57577_TGAC_v2_gene30301, Tp57577_TGAC_v2_gene14749, Tp57577_TGAC_v2_gene13660, Tp57577_TGAC_v2_gene37815, Tp57577_TGAC_v2_gene15567, Tp57577_TGAC_v2_gene27295, Tp57577_TGAC_v2_gene23718, Tp57577_TGAC_v2_gene23583, Tp57577_TGAC_v2_gene26730, Tp57577_TGAC_v2_gene33992, Tp57577_TGAC_v2_gene38736, Tp57577_TGAC_v2_gene21595, Tp57577_TGAC_v2_gene22103, Tp57577_TGAC_v2_gene15164, Tp57577_TGAC_v2_gene30705, Tp57577_TGAC_v2_gene1700, Tp57577_TGAC_v2_gene5253, Tp57577_TGAC_v2_gene18470, Tp57577_TGAC_v2_gene21343, Tp57577_TGAC_v2_gene37071, Tp57577_TGAC_v2_gene27644, Tp57577_TGAC_v2_gene36722,
Tp57577_TGAC_v2_gene12020, Tp57577_TGAC_v2_gene19316, Tp57577_TGAC_v2_gene32946, Tp57577_TGAC_v2_gene15244, Tp57577_TGAC_v2_gene36198, Tp57577_TGAC_v2_gene19266, Tp57577_TGAC_v2_gene5619, Tp57577_TGAC_v2_gene10605, Tp57577_TGAC_v2_gene16366, Tp57577_TGAC_v2_gene3198, Tp57577_TGAC_v2_gene8816, Tp57577_TGAC_v2_gene31611, Tp57577_TGAC_v2_gene31994, Tp57577_TGAC_v2_gene27123, Tp57577_TGAC_v2_gene19597, Tp57577_TGAC_v2_gene33370, Tp57577_TGAC_v2_gene22020, Tp57577_TGAC_v2_gene19399, Tp57577_TGAC_v2_gene34851, Tp57577_TGAC_v2_gene31802, Tp57577_TGAC_v2_gene6582, Tp57577_TGAC_v2_gene35786, Tp57577_TGAC_v2_gene11721, Tp57577_TGAC_v2_gene30918, Tp57577_TGAC_v2_gene5031,
Tp57577_TGAC_v2_gene39940, Tp57577_TGAC_v2_gene27926, Tp57577_TGAC_v2_gene29727, Tp57577_TGAC_v2_gene31029, Tp57577_TGAC_v2_gene4135, Tp57577_TGAC_v2_gene9495, Tp57577_TGAC_v2_gene39215, Tp57577_TGAC_v2_gene3231, Tp57577_TGAC_v2_gene7906, Tp57577_TGAC_v2_gene4373, Tp57577_TGAC_v2_gene16524, Tp57577_TGAC_v2_gene12954, Tp57577_TGAC_v2_gene25179, Tp57577_TGAC_v2_gene3861, Tp57577_TGAC_v2_gene12400, Tp57577_TGAC_v2_gene39581, Tp57577_TGAC_v2_gene35904, Tp57577_TGAC_v2_gene40065, Tp57577_TGAC_v2_gene40666, Tp57577_TGAC_v2_gene1513, Tp57577_TGAC_v2_gene4913, Tp57577_TGAC_v2_gene37556, Tp57577_TGAC_v2_gene7966, Tp57577_TGAC_v2_gene19954, Tp57577_TGAC_v2_gene5439,
Tp57577_TGAC_v2_gene7947, Tp57577_TGAC_v2_gene36570, Tp57577_TGAC_v2_gene28112, Tp57577_TGAC_v2_gene31510, Tp57577_TGAC_v2_gene12457, Tp57577_TGAC_v2_gene34630, Tp57577_TGAC_v2_gene19857, Tp57577_TGAC_v2_gene6095, Tp57577_TGAC_v2_gene32539, Tp57577_TGAC_v2_gene27257, Tp57577_TGAC_v2_gene29143, Tp57577_TGAC_v2_gene13907, Tp57577_TGAC_v2_gene27, Tp57577_TGAC_v2_gene34992, Tp57577_TGAC_v2_gene13914, Tp57577_TGAC_v2_gene20163, Tp57577_TGAC_v2_gene16053, Tp57577_TGAC_v2_gene13923, Tp57577_TGAC_v2_gene22774, Tp57577_TGAC_v2_gene7288, Tp57577_TGAC_v2_gene29509, Tp57577_TGAC_v2_gene3600, Tp57577_TGAC_v2_gene19401, Tp57577_TGAC_v2_gene38122, Tp57577_TGAC_v2_gene29692,
Tp57577_TGAC_v2_gene8250, Tp57577_TGAC_v2_gene33999, Tp57577_TGAC_v2_gene23669, Tp57577_TGAC_v2_gene6260, Tp57577_TGAC_v2_gene8212, Tp57577_TGAC_v2_gene1282, Tp57577_TGAC_v2_gene31095, Tp57577_TGAC_v2_gene27951, Tp57577_TGAC_v2_gene11580, Tp57577_TGAC_v2_gene17493, Tp57577_TGAC_v2_gene16888, Tp57577_TGAC_v2_gene2697, Tp57577_TGAC_v2_gene27534, Tp57577_TGAC_v2_gene30551, Tp57577_TGAC_v2_gene2036, Tp57577_TGAC_v2_gene2853, Tp57577_TGAC_v2_gene7978, Tp57577_TGAC_v2_gene34897, Tp57577_TGAC_v2_gene38819, Tp57577_TGAC_v2_gene31216, Tp57577_TGAC_v2_gene10015, Tp57577_TGAC_v2_gene9265, Tp57577_TGAC_v2_gene18397, Tp57577_TGAC_v2_gene17757, Tp57577_TGAC_v2_gene17031,
Tp57577_TGAC_v2_gene7160, Tp57577_TGAC_v2_gene3674, Tp57577_TGAC_v2_gene4600, Tp57577_TGAC_v2_gene12035, Tp57577_TGAC_v2_gene14830, Tp57577_TGAC_v2_gene21151, Tp57577_TGAC_v2_gene39495, Tp57577_TGAC_v2_gene38344, Tp57577_TGAC_v2_gene35804, Tp57577_TGAC_v2_gene14383, Tp57577_TGAC_v2_gene29148, Tp57577_TGAC_v2_gene38636, Tp57577_TGAC_v2_gene8573, Tp57577_TGAC_v2_gene30863, Tp57577_TGAC_v2_gene7286, Tp57577_TGAC_v2_gene34659, Tp57577_TGAC_v2_gene12112, Tp57577_TGAC_v2_gene8621, Tp57577_TGAC_v2_gene20916, Tp57577_TGAC_v2_gene29313, Tp57577_TGAC_v2_gene25312, Tp57577_TGAC_v2_gene35992, Tp57577_TGAC_v2_gene3225, Tp57577_TGAC_v2_gene32304, Tp57577_TGAC_v2_gene26258,
Tp57577_TGAC_v2_gene23358, Tp57577_TGAC_v2_gene39819, Tp57577_TGAC_v2_gene34744, Tp57577_TGAC_v2_gene40109, Tp57577_TGAC_v2_gene32667, Tp57577_TGAC_v2_gene26293, Tp57577_TGAC_v2_gene4051, Tp57577_TGAC_v2_gene2072, Tp57577_TGAC_v2_gene15896, Tp57577_TGAC_v2_gene1364, Tp57577_TGAC_v2_gene33299, Tp57577_TGAC_v2_gene17554, Tp57577_TGAC_v2_gene23967, Tp57577_TGAC_v2_gene6880, Tp57577_TGAC_v2_gene35858, Tp57577_TGAC_v2_gene36036, Tp57577_TGAC_v2_gene13202, Tp57577_TGAC_v2_gene14837, Tp57577_TGAC_v2_gene40816, Tp57577_TGAC_v2_gene32689, Tp57577_TGAC_v2_gene11500, Tp57577_TGAC_v2_gene23501, Tp57577_TGAC_v2_gene12070, Tp57577_TGAC_v2_gene5319, Tp57577_TGAC_v2_gene13140,
Tp57577_TGAC_v2_gene36564, Tp57577_TGAC_v2_gene24018, Tp57577_TGAC_v2_gene23178, Tp57577_TGAC_v2_gene33908, Tp57577_TGAC_v2_gene40132, Tp57577_TGAC_v2_gene19764, Tp57577_TGAC_v2_gene31217, Tp57577_TGAC_v2_gene33809, Tp57577_TGAC_v2_gene35312, Tp57577_TGAC_v2_gene15732, Tp57577_TGAC_v2_gene32995, Tp57577_TGAC_v2_gene33003, Tp57577_TGAC_v2_gene37084, Tp57577_TGAC_v2_gene12660, Tp57577_TGAC_v2_gene20977, Tp57577_TGAC_v2_gene8945, Tp57577_TGAC_v2_gene12857, Tp57577_TGAC_v2_gene35511, Tp57577_TGAC_v2_gene12138, Tp57577_TGAC_v2_gene34271, Tp57577_TGAC_v2_gene16756, Tp57577_TGAC_v2_gene34459, Tp57577_TGAC_v2_gene21262, Tp57577_TGAC_v2_gene2639, Tp57577_TGAC_v2_gene32714,
Tp57577_TGAC_v2_gene10362, Tp57577_TGAC_v2_gene27148, Tp57577_TGAC_v2_gene10293, Tp57577_TGAC_v2_gene300, Tp57577_TGAC_v2_gene15087, Tp57577_TGAC_v2_gene30820, Tp57577_TGAC_v2_gene8437, Tp57577_TGAC_v2_gene7063, Tp57577_TGAC_v2_gene30505, Tp57577_TGAC_v2_gene16293, Tp57577_TGAC_v2_gene2826, Tp57577_TGAC_v2_gene5584, Tp57577_TGAC_v2_gene9735, Tp57577_TGAC_v2_gene35635, Tp57577_TGAC_v2_gene16507, Tp57577_TGAC_v2_gene18659, Tp57577_TGAC_v2_gene30933, Tp57577_TGAC_v2_gene21726, Tp57577_TGAC_v2_gene5656, Tp57577_TGAC_v2_gene28020, Tp57577_TGAC_v2_gene25403, Tp57577_TGAC_v2_gene1618, Tp57577_TGAC_v2_gene7755, Tp57577_TGAC_v2_gene9925, Tp57577_TGAC_v2_gene10701,
Tp57577_TGAC_v2_gene17128, Tp57577_TGAC_v2_gene4388, Tp57577_TGAC_v2_gene39477, Tp57577_TGAC_v2_gene12055, Tp57577_TGAC_v2_gene34325, Tp57577_TGAC_v2_gene1680, Tp57577_TGAC_v2_gene21348, Tp57577_TGAC_v2_gene38960, Tp57577_TGAC_v2_gene6874, Tp57577_TGAC_v2_gene39575, Tp57577_TGAC_v2_gene18938, Tp57577_TGAC_v2_gene12640, Tp57577_TGAC_v2_gene19919, Tp57577_TGAC_v2_gene2166, Tp57577_TGAC_v2_gene6344, Tp57577_TGAC_v2_gene17097, Tp57577_TGAC_v2_gene26869, Tp57577_TGAC_v2_gene19878, Tp57577_TGAC_v2_gene2744, Tp57577_TGAC_v2_gene17570, Tp57577_TGAC_v2_gene18440, Tp57577_TGAC_v2_gene7962, Tp57577_TGAC_v2_gene20194, Tp57577_TGAC_v2_gene18800, Tp57577_TGAC_v2_gene30485,
Tp57577_TGAC_v2_gene11242, Tp57577_TGAC_v2_gene33477, Tp57577_TGAC_v2_gene18595, Tp57577_TGAC_v2_gene8249, Tp57577_TGAC_v2_gene35565, Tp57577_TGAC_v2_gene25465, Tp57577_TGAC_v2_gene19779, Tp57577_TGAC_v2_gene9015, Tp57577_TGAC_v2_gene22861, Tp57577_TGAC_v2_gene32022, Tp57577_TGAC_v2_gene40428, Tp57577_TGAC_v2_gene17961, Tp57577_TGAC_v2_gene27527, Tp57577_TGAC_v2_gene12245, Tp57577_TGAC_v2_gene14945, Tp57577_TGAC_v2_gene34292, Tp57577_TGAC_v2_gene34961, Tp57577_TGAC_v2_gene4416, Tp57577_TGAC_v2_gene10681, Tp57577_TGAC_v2_gene7041, Tp57577_TGAC_v2_gene36678, Tp57577_TGAC_v2_gene2805, Tp57577_TGAC_v2_gene15562, Tp57577_TGAC_v2_gene30052, Tp57577_TGAC_v2_gene35885,
Tp57577_TGAC_v2_gene8837, Tp57577_TGAC_v2_gene16159, Tp57577_TGAC_v2_gene5926, Tp57577_TGAC_v2_gene15973, Tp57577_TGAC_v2_gene29781, Tp57577_TGAC_v2_gene34615, Tp57577_TGAC_v2_gene10475, Tp57577_TGAC_v2_gene5090, Tp57577_TGAC_v2_gene17225, Tp57577_TGAC_v2_gene1591, Tp57577_TGAC_v2_gene34776, Tp57577_TGAC_v2_gene11185, Tp57577_TGAC_v2_gene32749, Tp57577_TGAC_v2_gene22863, Tp57577_TGAC_v2_gene5755, Tp57577_TGAC_v2_gene21329, Tp57577_TGAC_v2_gene33431, Tp57577_TGAC_v2_gene40084, Tp57577_TGAC_v2_gene11892, Tp57577_TGAC_v2_gene38776, Tp57577_TGAC_v2_gene15033, Tp57577_TGAC_v2_gene17321, Tp57577_TGAC_v2_gene20699, Tp57577_TGAC_v2_gene25477, Tp57577_TGAC_v2_gene21081,
Tp57577_TGAC_v2_gene9076, Tp57577_TGAC_v2_gene27538, Tp57577_TGAC_v2_gene14564, Tp57577_TGAC_v2_gene16263, Tp57577_TGAC_v2_gene24012, Tp57577_TGAC_v2_gene29865, Tp57577_TGAC_v2_gene24738, Tp57577_TGAC_v2_gene15469, Tp57577_TGAC_v2_gene4331, Tp57577_TGAC_v2_gene23727, Tp57577_TGAC_v2_gene35631, Tp57577_TGAC_v2_gene17826, Tp57577_TGAC_v2_gene10495, Tp57577_TGAC_v2_gene4178, Tp57577_TGAC_v2_gene26565, Tp57577_TGAC_v2_gene15519, Tp57577_TGAC_v2_gene12312, Tp57577_TGAC_v2_gene16747, Tp57577_TGAC_v2_gene30723, Tp57577_TGAC_v2_gene9608, Tp57577_TGAC_v2_gene6090, Tp57577_TGAC_v2_gene10184, Tp57577_TGAC_v2_gene10949, Tp57577_TGAC_v2_gene37841, Tp57577_TGAC_v2_gene21121,
Tp57577_TGAC_v2_gene32529, Tp57577_TGAC_v2_gene36985, Tp57577_TGAC_v2_gene8141, Tp57577_TGAC_v2_gene30631, Tp57577_TGAC_v2_gene30528, Tp57577_TGAC_v2_gene32611, Tp57577_TGAC_v2_gene10165, Tp57577_TGAC_v2_gene34665, Tp57577_TGAC_v2_gene15384, Tp57577_TGAC_v2_gene6876, Tp57577_TGAC_v2_gene36164, Tp57577_TGAC_v2_gene27938, Tp57577_TGAC_v2_gene11285, Tp57577_TGAC_v2_gene32570, Tp57577_TGAC_v2_gene23482, Tp57577_TGAC_v2_gene6533, Tp57577_TGAC_v2_gene72, Tp57577_TGAC_v2_gene39949, Tp57577_TGAC_v2_gene38890, Tp57577_TGAC_v2_gene12616, Tp57577_TGAC_v2_gene21571, Tp57577_TGAC_v2_gene10284, Tp57577_TGAC_v2_gene11751, Tp57577_TGAC_v2_gene10097, Tp57577_TGAC_v2_gene14590,
Tp57577_TGAC_v2_gene19344, Tp57577_TGAC_v2_gene2487, Tp57577_TGAC_v2_gene6543, Tp57577_TGAC_v2_gene20962, Tp57577_TGAC_v2_gene17020, Tp57577_TGAC_v2_gene35422, Tp57577_TGAC_v2_gene37459, Tp57577_TGAC_v2_gene27463, Tp57577_TGAC_v2_gene38113, Tp57577_TGAC_v2_gene3377, Tp57577_TGAC_v2_gene33415, Tp57577_TGAC_v2_gene2180, Tp57577_TGAC_v2_gene33067, Tp57577_TGAC_v2_gene23220, Tp57577_TGAC_v2_gene9372, Tp57577_TGAC_v2_gene35577, Tp57577_TGAC_v2_gene18622, Tp57577_TGAC_v2_gene14080, Tp57577_TGAC_v2_gene25850, Tp57577_TGAC_v2_gene36767, Tp57577_TGAC_v2_gene16352, Tp57577_TGAC_v2_gene7961, Tp57577_TGAC_v2_gene19485, Tp57577_TGAC_v2_gene658, Tp57577_TGAC_v2_gene8585,
Tp57577_TGAC_v2_gene14370, Tp57577_TGAC_v2_gene35991, Tp57577_TGAC_v2_gene19220, Tp57577_TGAC_v2_gene2873, Tp57577_TGAC_v2_gene20989, Tp57577_TGAC_v2_gene5574, Tp57577_TGAC_v2_gene6142, Tp57577_TGAC_v2_gene12197, Tp57577_TGAC_v2_gene6581, Tp57577_TGAC_v2_gene16849, Tp57577_TGAC_v2_gene10144, Tp57577_TGAC_v2_gene15185, Tp57577_TGAC_v2_gene27231, Tp57577_TGAC_v2_gene39592, Tp57577_TGAC_v2_gene10447, Tp57577_TGAC_v2_gene2084, Tp57577_TGAC_v2_gene13161, Tp57577_TGAC_v2_gene12956, Tp57577_TGAC_v2_gene2179, Tp57577_TGAC_v2_gene19950, Tp57577_TGAC_v2_gene19593, Tp57577_TGAC_v2_gene26938, Tp57577_TGAC_v2_gene32617, Tp57577_TGAC_v2_gene35036, Tp57577_TGAC_v2_gene39240,
Tp57577_TGAC_v2_gene32944, Tp57577_TGAC_v2_gene23378, Tp57577_TGAC_v2_gene15172, Tp57577_TGAC_v2_gene19304, Tp57577_TGAC_v2_gene38126, Tp57577_TGAC_v2_gene32633, Tp57577_TGAC_v2_gene836, Tp57577_TGAC_v2_gene37046, Tp57577_TGAC_v2_gene33216, Tp57577_TGAC_v2_gene21118, Tp57577_TGAC_v2_gene37309, Tp57577_TGAC_v2_gene15859, Tp57577_TGAC_v2_gene21379, Tp57577_TGAC_v2_gene33632, Tp57577_TGAC_v2_gene38419, Tp57577_TGAC_v2_gene16835, Tp57577_TGAC_v2_gene11750, Tp57577_TGAC_v2_gene33764, Tp57577_TGAC_v2_gene5095, Tp57577_TGAC_v2_gene33930, Tp57577_TGAC_v2_gene25994, Tp57577_TGAC_v2_gene22582, Tp57577_TGAC_v2_gene24585, Tp57577_TGAC_v2_gene32518, Tp57577_TGAC_v2_gene3993,
Tp57577_TGAC_v2_gene39401, Tp57577_TGAC_v2_gene21191, Tp57577_TGAC_v2_gene5277, Tp57577_TGAC_v2_gene37166, Tp57577_TGAC_v2_gene8275, Tp57577_TGAC_v2_gene19549, Tp57577_TGAC_v2_gene37437, Tp57577_TGAC_v2_gene13780, Tp57577_TGAC_v2_gene35905, Tp57577_TGAC_v2_gene5295, Tp57577_TGAC_v2_gene18410, Tp57577_TGAC_v2_gene34525, Tp57577_TGAC_v2_gene23973, Tp57577_TGAC_v2_gene7438, Tp57577_TGAC_v2_gene35810, Tp57577_TGAC_v2_gene26499, Tp57577_TGAC_v2_gene30311, Tp57577_TGAC_v2_gene18626, Tp57577_TGAC_v2_gene35563, Tp57577_TGAC_v2_gene29181, Tp57577_TGAC_v2_gene26150, Tp57577_TGAC_v2_gene19052, Tp57577_TGAC_v2_gene40192, Tp57577_TGAC_v2_gene33449, Tp57577_TGAC_v2_gene18373,
Tp57577_TGAC_v2_gene26781, Tp57577_TGAC_v2_gene23741, Tp57577_TGAC_v2_gene14656, Tp57577_TGAC_v2_gene3557, Tp57577_TGAC_v2_gene6867, Tp57577_TGAC_v2_gene4403, Tp57577_TGAC_v2_gene17352, Tp57577_TGAC_v2_gene18150, Tp57577_TGAC_v2_gene40416, Tp57577_TGAC_v2_gene32230, Tp57577_TGAC_v2_gene32449, Tp57577_TGAC_v2_gene5094, Tp57577_TGAC_v2_gene26844, Tp57577_TGAC_v2_gene11603, Tp57577_TGAC_v2_gene30004, Tp57577_TGAC_v2_gene21349, Tp57577_TGAC_v2_gene34954, Tp57577_TGAC_v2_gene17902, Tp57577_TGAC_v2_gene2609, Tp57577_TGAC_v2_gene5975, Tp57577_TGAC_v2_gene17547, Tp57577_TGAC_v2_gene34305, Tp57577_TGAC_v2_gene1850, Tp57577_TGAC_v2_gene6703, Tp57577_TGAC_v2_gene7139,
Tp57577_TGAC_v2_gene13152, Tp57577_TGAC_v2_gene13695, Tp57577_TGAC_v2_gene35269, Tp57577_TGAC_v2_gene12909, Tp57577_TGAC_v2_gene15399, Tp57577_TGAC_v2_gene33634, Tp57577_TGAC_v2_gene20669, Tp57577_TGAC_v2_gene128, Tp57577_TGAC_v2_gene15602, Tp57577_TGAC_v2_gene4699, Tp57577_TGAC_v2_gene31630, Tp57577_TGAC_v2_gene38018
